Burkholderiales bacterium isolate MsE-M47
=========================================

Carbohydrate-active enzymes of this genome, by CAZy family (locus or protein name [GenBank protein]).
Taxonomy ID: 1891238
Lineage: cellular organisms; Bacteria; Pseudomonadati; Pseudomonadota; Betaproteobacteria; Burkholderiales; unclassified Burkholderiales
Glycoside Hydrolases (GH) in 14 proteins; GlycosylTransferases (GT) in 33 proteins; Carbohydrate Esterases (CE) in 1 proteins; Carbohydrate-Binding Modules (CBM) in 3 proteins

GH1
  MCEMSEM47_00928 [CAM8638820.1]
GH3
  MCEMSEM47_01183 [CAM8643947.1]
GH13
  MCEMSEM47_00503 [CAM8630214.1]
  MCEMSEM47_01603 [CAM8651641.1]
  MCEMSEM47_00462 [CAM8629377.1]
  MCEMSEM47_00466 [CAM8629462.1]
  MCEMSEM47_00470 (fragment) [CAM8629546.1]
GH16
  MCEMSEM47_00926 [CAM8638778.1]
GH23
  MCEMSEM47_00059 [CAM8621120.1]
  MCEMSEM47_01740 [CAM8653939.1]
GH23+CBM50+CBM50
  MCEMSEM47_01626 [CAM8652019.1]
GH102
  MCEMSEM47_00209 [CAM8624209.1]
GH103
  MCEMSEM47_00630 [CAM8632787.1]
GT2
  MCEMSEM47_01466 [CAM8649317.1]
  MCEMSEM47_00250 [CAM8624947.1]
  MCEMSEM47_00525 [CAM8630658.1]
  MCEMSEM47_01463 [CAM8649265.1]
  MCEMSEM47_00574 [CAM8631647.1]
GT4
  MCEMSEM47_00993 [CAM8640163.1]
  MCEMSEM47_00527 [CAM8630700.1]
  MCEMSEM47_01684 [CAM8652996.1]
  MCEMSEM47_00269 [CAM8625346.1]
  MCEMSEM47_00270 [CAM8625367.1]
  MCEMSEM47_01474 [CAM8649453.1]
  MCEMSEM47_00258 (fragment) [CAM8625115.1]
  MCEMSEM47_01461 [CAM8649231.1]
  MCEMSEM47_00257 [CAM8625094.1]
  MCEMSEM47_01886 [CAM8656369.1]
  MCEMSEM47_00262 [CAM8625199.1]
GT4+GT4
  MCEMSEM47_00263 [CAM8625220.1]
GT5
  MCEMSEM47_00501 [CAM8630172.1]
GT9
  MCEMSEM47_01852 [CAM8655819.1]
  MCEMSEM47_00526 [CAM8630679.1]
GT11
  MCEMSEM47_01464 [CAM8649282.1]
GT19
  MCEMSEM47_01058 [CAM8641472.1]
GT28
  MCEMSEM47_02061 [CAM8658895.1]
GT30
  MCEMSEM47_01851 [CAM8655802.1]
GT35
  MCEMSEM47_00500 [CAM8630151.1]
GT41
  MCEMSEM47_01882 [CAM8656305.1]
GT51
  MCEMSEM47_02100 [CAM8659441.1]
  MCEMSEM47_01429 [CAM8648704.1]
GT104
  MCEMSEM47_00326 (fragment) [CAM8626546.1]
GT119
  MCEMSEM47_02062 [CAM8658909.1]
  MCEMSEM47_00036 [CAM8620651.1]
GT121
  MCEMSEM47_00524 [CAM8630637.1]
GTnc
  MCEMSEM47_00273 [CAM8625429.1]
CE11
  MCEMSEM47_02054 [CAM8658797.1]
CBM48+GH13
  MCEMSEM47_00504 [CAM8630235.1]
CBM50
  MCEMSEM47_00608 [CAM8632342.1]